Riboflavin biosynthesis in Glycocaulis alkaliphilus

Class: Cofactor biosynthesis. Proteins placed by automatic annotation (unreviewed entries).

Sub-pathway: 2-hydroxy-3-oxobutyl phosphate from D-ribulose 5-phosphate
Step 1 of 1: 3,4-dihydroxy-2-butanone-4-phosphate synthase (EC 4.1.99.12). Genes: ribB (X907_1664, A0A3T0E9S2)
  D-ribulose 5-phosphate = (2S)-2-hydroxy-3-oxobutyl phosphate + formate + H(+) [RHEA:18457]

Sub-pathway: riboflavin from 2-hydroxy-3-oxobutyl phosphate and 5-amino-6-(D-ribitylamino)uracil
Step 1 of 2: 6,7-dimethyl-8-ribityllumazine synthase (EC 2.5.1.78). Genes: ribH (X907_1663, A0A3T0EA77)
  (2S)-2-hydroxy-3-oxobutyl phosphate + 5-amino-6-(D-ribitylamino)uracil = 6,7-dimethyl-8-(1-D-ribityl)lumazine + phosphate + 2 H2O + H(+) [RHEA:26152]

Not placed at a step:
Other members. Genes: X907_0496 (A0A3T0E700), X907_0537 (A0A3T0E737), X907_1666 (A0A3T0EAE2)
